A KEGG organism pathway
Organism: Brachybacterium faecium (Prokaryotes > Bacteria > Actinomycetota > Brachybacterium)
The steps and any description are KEGG's general ones. This genome's genes are matched to them by orthology.

## Reaction sequence 1
1) D-Glyceraldehyde 3-phosphate + Pyruvate <=> 1-Deoxy-D-xylulose 5-phosphate. Pyruvate + D-Glyceraldehyde 3-phosphate <=> 1-Deoxy-D-xylulose 5-phosphate + CO2 (R05636, EC 2.2.1.7). Catalysed by 1-deoxy-D-xylulose-5-phosphate synthase: Bfae_14550.
2) 1-Deoxy-D-xylulose 5-phosphate => 2-C-Methyl-D-erythritol 4-phosphate. 2-C-Methyl-D-erythritol 4-phosphate + NADP+ <=> 1-Deoxy-D-xylulose 5-phosphate + NADPH + H+ (R05688, EC 1.1.1.267). Catalysed by 1-deoxy-D-xylulose-5-phosphate reductoisomerase: Bfae_10200.
3) 2-C-Methyl-D-erythritol 4-phosphate => 4-(Cytidine 5'-diphospho)-2-C-methyl-D-erythritol. 2-C-Methyl-D-erythritol 4-phosphate + CTP <=> 4-(Cytidine 5'-diphospho)-2-C-methyl-D-erythritol + Diphosphate (R05633, EC 2.7.7.60). Catalysed by 2-C-methyl-D-erythritol 4-phosphate cytidylyltransferase: Bfae_09240, Bfae_26410, Bfae_09260.
4) 4-(Cytidine 5'-diphospho)-2-C-methyl-D-erythritol => 2-Phospho-4-(cytidine 5'-diphospho)-2-C-methyl-D-erythritol. 4-(Cytidine 5'-diphospho)-2-C-methyl-D-erythritol + ATP <=> 2-Phospho-4-(cytidine 5'-diphospho)-2-C-methyl-D-erythritol + ADP (R05634, EC 2.7.1.148). Catalysed by 4-diphosphocytidyl-2-C-methyl-D-erythritol kinase: Bfae_13310.
5) 2-Phospho-4-(cytidine 5'-diphospho)-2-C-methyl-D-erythritol => 2-C-Methyl-D-erythritol 2,4-cyclodiphosphate. 2-Phospho-4-(cytidine 5'-diphospho)-2-C-methyl-D-erythritol <=> 2-C-Methyl-D-erythritol 2,4-cyclodiphosphate + CMP (R05637, EC 4.6.1.12). Catalysed by 2-C-methyl-D-erythritol 2,4-cyclodiphosphate synthase: Bfae_09220.
6) 2-C-Methyl-D-erythritol 2,4-cyclodiphosphate => 1-Hydroxy-2-methyl-2-butenyl 4-diphosphate. 2-C-Methyl-D-erythritol 2,4-cyclodiphosphate + 2 Reduced ferredoxin <=> 1-Hydroxy-2-methyl-2-butenyl 4-diphosphate + H2O + 2 Oxidized ferredoxin (R08689, EC 1.17.7.1). Catalysed by (E)-4-hydroxy-3-methylbut-2-enyl-diphosphate synthase: Bfae_10220. Alternatively: 1-Hydroxy-2-methyl-2-butenyl 4-diphosphate + H2O + Oxidized flavodoxin <=> 2-C-Methyl-D-erythritol 2,4-cyclodiphosphate + Reduced flavodoxin (R10859, EC 1.17.7.3). Catalysed by (E)-4-hydroxy-3-methylbut-2-enyl-diphosphate synthase: Bfae_10220.
7) 1-Hydroxy-2-methyl-2-butenyl 4-diphosphate => Isopentenyl diphosphate. 1-Hydroxy-2-methyl-2-butenyl 4-diphosphate + 2 Reduced ferredoxin + 2 H+ <=> Isopentenyl diphosphate + 2 Oxidized ferredoxin + H2O (R05884, EC 1.17.7.4). Catalysed by 4-hydroxy-3-methylbut-2-en-1-yl diphosphate reductase: Bfae_22960.
8) Isopentenyl diphosphate <=> Dimethylallyl diphosphate (R01123, EC 5.3.3.2). Catalysed by isopentenyl-diphosphate Delta-isomerase: Bfae_04480.

## Reaction sequence 2
1) Dimethylallyl diphosphate + Isopentenyl diphosphate => Geranyl diphosphate. Dimethylallyl diphosphate + Isopentenyl diphosphate <=> Diphosphate + Geranyl diphosphate (R01658, EC 2.5.1.1). Catalysed by geranylgeranyl diphosphate synthase, type I: Bfae_14310; geranylgeranyl diphosphate synthase, type II: Bfae_04470.
2) Geranyl diphosphate + Isopentenyl diphosphate => trans,trans-Farnesyl diphosphate. Geranyl diphosphate + Isopentenyl diphosphate <=> Diphosphate + trans,trans-Farnesyl diphosphate (R02003, EC 2.5.1.10). Catalysed by geranylgeranyl diphosphate synthase, type I: Bfae_14310; geranylgeranyl diphosphate synthase, type II: Bfae_04470.
3) trans,trans-Farnesyl diphosphate + Isopentenyl diphosphate => Geranylgeranyl diphosphate. trans,trans-Farnesyl diphosphate + Isopentenyl diphosphate <=> Diphosphate + Geranylgeranyl diphosphate (R02061, EC 2.5.1.29). Catalysed by geranylgeranyl diphosphate synthase, type I: Bfae_14310; geranylgeranyl diphosphate synthase, type II: Bfae_04470.

## Further reactions
  Acetyl-CoA <=> Acetoacetyl-CoA. 2 Acetyl-CoA <=> CoA + Acetoacetyl-CoA (R00238, EC 2.3.1.9). Catalysed by acetyl-CoA C-acetyltransferase: Bfae_30280, Bfae_31290, Bfae_23480.
  Geranyl diphosphate + Isopentenyl diphosphate => 2-cis,6-trans-Farnesyl diphosphate. Geranyl diphosphate + Isopentenyl diphosphate <=> 2-cis,6-trans-Farnesyl diphosphate + Diphosphate (R08528, EC 2.5.1.68). Catalysed by short-chain Z-isoprenyl diphosphate synthase: Bfae_23040.
  1-Hydroxy-2-methyl-2-butenyl 4-diphosphate => Dimethylallyl diphosphate. Dimethylallyl diphosphate + 2 Oxidized ferredoxin + H2O <=> 1-Hydroxy-2-methyl-2-butenyl 4-diphosphate + 2 Reduced ferredoxin + 2 H+ (R08210, EC 1.17.7.4). Catalysed by 4-hydroxy-3-methylbut-2-en-1-yl diphosphate reductase: Bfae_22960.
  trans,trans-Farnesyl diphosphate => di-trans,poly-cis-Undecaprenyl diphosphate. trans,trans-Farnesyl diphosphate + 8 Isopentenyl diphosphate <=> di-trans,poly-cis-Undecaprenyl diphosphate + 8 Diphosphate (R06447, EC 2.5.1.31). Catalysed by undecaprenyl diphosphate synthase: Bfae_17130.

The pathway described above: Terpenoid backbone biosynthesis - Brachybacterium faecium
KEGG pathway bfa00900
Class: Metabolism > Metabolism of terpenoids and polyketides

## Modules complete in this genome
  C10-C20 isoprenoid biosynthesis, bacteria (M00364)
  C10-C20 isoprenoid biosynthesis, archaea (M00365)
  C5 isoprenoid biosynthesis, non-mevalonate pathway (M00096)
